L-lysine degradation via saccharopine pathway in Ureibacillus antri

Class: Amino-acid degradation. Proteins placed by automatic annotation (unreviewed entries).

Sub-pathway: glutaryl-CoA from L-lysine
Step 6 of 6: dihydrolipoyllysine-residue succinyltransferase (EC 2.3.1.61). Genes: odhB (EK386_07645, A0A3S0WGY2)
  N(6)-[(R)-dihydrolipoyl]-L-lysyl-[protein] + succinyl-CoA = N(6)-[(R)-S(8)-succinyldihydrolipoyl]-L-lysyl-[protein] + CoA [RHEA:15213]
